External stimuli response > pathogen > defense mechanisms > systemic acquired resistance (SAR) > pipecolic acid metabolism
Capsicum annuum, MapMan bin assignment (PLAZA 5.0)

Identifier: 26.9.3.1.5
Parent bin: External stimuli response > pathogen > defense mechanisms > systemic acquired resistance (SAR)
Child terms with annotated genes: External stimuli response > pathogen > defense mechanisms > systemic acquired resistance (SAR) > pipecolic acid metabolism > aminotransferase (ALD1) (1); External stimuli response > pathogen > defense mechanisms > systemic acquired resistance (SAR) > pipecolic acid metabolism > cyclodeaminase (SARD4) (1); External stimuli response > pathogen > defense mechanisms > systemic acquired resistance (SAR) > pipecolic acid metabolism > pipecolate N-hydroxylase (FMO1) (1); External stimuli response > pathogen > defense mechanisms > systemic acquired resistance (SAR) > pipecolic acid metabolism > pipecolate oxidase (SOX) (1)

External stimuli response > pathogen > defense mechanisms > systemic acquired resistance (SAR) > pipecolic acid metabolism > aminotransferase (ALD1) (1):
CAN.G406.5

External stimuli response > pathogen > defense mechanisms > systemic acquired resistance (SAR) > pipecolic acid metabolism > cyclodeaminase (SARD4) (1):
CAN.G204.25

External stimuli response > pathogen > defense mechanisms > systemic acquired resistance (SAR) > pipecolic acid metabolism > pipecolate N-hydroxylase (FMO1) (1):
CAN.G210.8

External stimuli response > pathogen > defense mechanisms > systemic acquired resistance (SAR) > pipecolic acid metabolism > pipecolate oxidase (SOX) (1):
CAN.G673.19
